Organism: Alkalilimnicola ehrlichii. Proteins placed by automatic annotation (unreviewed entries).

Sub-pathway: L-valine from pyruvate
Step 1 of 4: acetolactate synthase (EC 2.2.1.6). Genes: CAL65_06435 (A0A3E0WYS9), CAL65_02595 (A0A3E0X2X5)
  2 pyruvate + H(+) = (2S)-2-acetolactate + CO2 [RHEA:25249]
Step 2 of 4: ketol-acid reductoisomerase (NADP(+)) (EC 1.1.1.86); ketol-acid reductoisomerase [NAD(P)(+)] (EC 1.1.1.383). Genes: ilvC (CAL65_06440, A0A3E0X129)
  (2R)-2,3-dihydroxy-3-methylbutanoate + NADP(+) = (2S)-2-acetolactate + NADPH + H(+) [RHEA:22068]
  (2R,3R)-2,3-dihydroxy-3-methylpentanoate + NADP(+) = (S)-2-ethyl-2-hydroxy-3-oxobutanoate + NADPH + H(+) [RHEA:13493]
Step 3 of 4: dihydroxy-acid dehydratase (EC 4.2.1.9). Genes: ilvD (CAL65_06270, A0A3E0WY81)
  (2R,3R)-2,3-dihydroxy-3-methylpentanoate = (S)-3-methyl-2-oxopentanoate + H2O [RHEA:27694]
  (2R)-2,3-dihydroxy-3-methylbutanoate = 3-methyl-2-oxobutanoate + H2O [RHEA:24809]
Step 4 of 4: branched-chain-amino-acid transaminase (EC 2.6.1.42). Genes: ilvE (CAL65_09305, A0A3E0WWX4)
  L-leucine + 2-oxoglutarate = 4-methyl-2-oxopentanoate + L-glutamate [RHEA:18321]
  L-valine + 2-oxoglutarate = 3-methyl-2-oxobutanoate + L-glutamate [RHEA:24813]
  L-isoleucine + 2-oxoglutarate = (S)-3-methyl-2-oxopentanoate + L-glutamate [RHEA:24801]

Pathway: L-valine biosynthesis (amino-acid biosynthesis) in Alkalilimnicola ehrlichii.
